EMBL GEMs Facklamia miroungae ATCC BAA 466: Cysteine Metabolism
Organism: Facklamia miroungae ATCC BAA 466
8 reactions and 7 genes.
The model file names no subsystems; reactions are grouped by the subsystem or pathway that their identifiers have in BiGG, VMH, KEGG or MetaCyc, so a group may be only a fragment of its pathway.

reaction | equation | compartment | EC | gene rule | PMID
AMPTASECG: Alanyl aminopeptidase (cys-gly) | Cys-Gly + H2O => L-Cysteine + Glycine | cytosol | 3.4.13.18 | WP_090290481.1 | -
CYSDSF: Cysteine desulfurase | L-Cysteine => L-Alanine + Sulfur | cytosol | - | WP_090290481.1 | -
SADT2: Sulfate adenyltransferase | ATP + GTP + H2O + Sulfate => Adenosine 5'-phosphosulfate + GDP + Phosphate + Diphosphate | cytosol | 2.7.7.4 | WP_090289527.1 | -
ADSK: Adenylyl-sulfate kinase | Adenosine 5'-phosphosulfate + ATP => ADP + H+ + 3'-Phosphoadenylyl sulfate | cytosol | 2.7.1.25 | WP_090289640.1 | -
PAPSR: Phosphoadenylyl-sulfate reductase (thioredoxin) | 3'-Phosphoadenylyl sulfate + Reduced thioredoxin => 2 H+ + Adenosine 3',5'-bisphosphate + Sulfite + Oxidized thioredoxin | cytosol | 1.8.4.8 | WP_090289249.1 | -
BPNT: 3',5'-bisphosphate nucleotidase | H2O + Adenosine 3',5'-bisphosphate => AMP + Phosphate | cytosol | 3.1.3.7 | WP_090290475.1 | -
SERAT: Serine O-acetyltransferase | Acetyl-CoA + L-Serine <=> O-Acetyl-L-serine + Coenzyme A | cytosol | 2.3.1.30 | WP_090288801.1 | -
SLCYSS: O-acetyl-L-serine sulfhydrylase | O-Acetyl-L-serine + Thiosulfate => Acetate + S-Sulfo-L-cysteine | cytosol | 2.5.1.47 | WP_090289748.1 | -

Genes: WP_090289640.1, WP_090290481.1, WP_090290475.1, WP_090289249.1, WP_090289527.1, WP_090288801.1, WP_090289748.1